One subsystem of 8030 (GEMsforTrophicLevels), a genome-scale metabolic model of Salmo salar: 34 reactions and 16 genes.

1. HMR_2117, EC 1.14.13.-
   H+ + NADPH + O2 + vitamin D3 → calcidiol + H2O + NADP+  (mitochondria)
   Genes: ENSSSAG00000041425 or LOC106586130
   Evidence: PMID 7937829

2. HMR_2130, EC 1.14.13.-
   23s,25-dihydroxyvitamin D3 + H2O + NADP+ ⇌ calcidiol + H+ + NADPH + O2  (mitochondria)
   Genes: ENSSSAG00000004952 or ENSSSAG00000005052 or coq6 or cyp4v2a or cyp4v2b
   Evidence: PMID 11012668

3. HMR_2138, EC 1.14.13.126
   calcidiol + H+ + NADPH + O2 → (24R)-24,25-dihydroxycalciol + H2O + NADP+  (mitochondria)
   Genes: cyp24a1 or LOC106565076
   Evidence: PMID 12466393, 12485911

4. HMR_2140, EC 1.14.13.126
   (24R)-24,25-dihydroxycalciol + H+ + NADH + O2 → calcitetrol + H2O + NAD+  (mitochondria)
   Genes: cyp24a1 or LOC106565076

5. HMR_2143, EC 1.14.13.-
   calcitetrol + H+ + NADPH + O2 → 24-oxo-1alpha,25-dihydroxyvitamin D3 + 2 H2O + NADP+  (mitochondria)
   Genes: ENSSSAG00000004952 or ENSSSAG00000005052 or coq6 or cyp4v2a or cyp4v2b

6. HMR_2145, EC 1.14.13.-
   24-oxo-1alpha,25-dihydroxyvitamin D3 + H+ + NADPH + O2 → 24-oxo-1alpha,23,25-trihydroxyvitamin D3 + H2O + NADP+  (mitochondria)
   Genes: ENSSSAG00000004952 or ENSSSAG00000005052 or coq6 or cyp4v2a or cyp4v2b
   Evidence: PMID 11012668

7. HMR_8006
   (24R)-24,25-dihydroxycalciol + H+ + NADPH + O2 → calcitetrol + H2O + NADP+  (mitochondria)

8. RE1309, EC 3.4.24.16
   (24R)-24,25-dihydroxycalciol + H+ + NADH + O2 → 23S,25,26-trihydroxyvitamin D3 + H2O + NAD+  (mitochondria)
   Genes: cyp24a1 or LOC106565076
   Evidence: PMID 11012668

9. HMR_2134, EC 1.14.13.-
   23S,25,26-trihydroxyvitamin D3 + O2 → 25-hydroxyvitamin D3-26,23-lactol + H2O2  (mitochondria)
   Genes: ENSSSAG00000004952 or ENSSSAG00000005052 or coq6 or cyp4v2a or cyp4v2b
   Evidence: PMID 11012668

10. HMR_2136, EC 1.14.13.-
   25-hydroxyvitamin D3-26,23-lactol + O2 → 25-hydroxyvitamin D3-26,23-lactone + H2O2  (mitochondria)
   Genes: ENSSSAG00000004952 or ENSSSAG00000005052 or coq6 or cyp4v2a or cyp4v2b
   Evidence: PMID 11012668

11. HMR_8008
   calcidiol + H+ + NADPH + O2 → calcitriol + H2O + NADP+  (mitochondria)
   Genes: (lrp2a or LOC106586206) and (LOC106583283 or LOC106565446) and cubn

12. HMR_2132, EC 1.14.13.-
   23s,25-dihydroxyvitamin D3 + H+ + NADH + O2 → 23S,25,26-trihydroxyvitamin D3 + H2O + NAD+  (mitochondria)
   Genes: ENSSSAG00000004952 or ENSSSAG00000005052 or coq6 or cyp4v2a or cyp4v2b
   Evidence: PMID 11012668

13. HMR_7996, EC 1.14.13.15
   H+ + NADPH + O2 + vitamin D2 → 25-hydroxyvitamin D2 + H2O + NADP+  (mitochondria)
   Genes: ENSSSAG00000041425 or LOC106586130

14. HMR_7999, EC 1.14.13.126
   25-hydroxyvitamin D2 + H+ + NADPH + O2 → 24R,25-dihyoxyvitamin D2 + H2O + NADP+  (mitochondria)
   Genes: cyp24a1 or LOC106565076

15. HMR_8003
   24R,25-dihyoxyvitamin D2 + H+ + NADPH + O2 → 1-alpha,24R,25-trihydroxyvitamin D2 + H2O + NADP+  (mitochondria)

16. HMR_8004
   25-hydroxyvitamin D2 + H+ + NADPH + O2 → 1-alpha,25-dihydroxyvitamin D2 + H2O + NADP+  (mitochondria)
   Genes: (lrp2a or LOC106586206) and (LOC106583283 or LOC106565446) and cubn

17. HMR_8005
   1-alpha,25-dihydroxyvitamin D2 + H+ + NADPH + O2 → 1-alpha,24R,25-trihydroxyvitamin D2 + H2O + NADP+  (mitochondria)

18. HMR_8012
   lumisterol 3 ⇌ previtamin D3  (cytosol)

19. HMR_8011
   previtamin D3 ⇌ provitamin D3  (cytosol)

20. HMR 2114
   provitamin D3 → vitamin D3  (cytosol)

21. HMR_2115, EC 1.14.13.159
   H+ + NADPH + O2 + vitamin D3 → calcidiol + H2O + NADP+  (cytosol)
   Genes: LOC106562333 or LOC106587531
   Evidence: PMID 15465040, 7937829

22. HMR_2118, EC 1.14.13.13
   calcidiol + H+ + NADPH + O2 → calcitriol + H2O + NADP+  (cytosol)
   Genes: (lrp2a or LOC106586206) and (LOC106583283 or LOC106565446) and cubn
   Evidence: PMID 11856765, 12855575

23. HMR_2129, EC 1.14.13.-
   calcidiol + H+ + NADPH + O2 → 23s,25-dihydroxyvitamin D3 + H2O + NADP+  (cytosol)
   Genes: ENSSSAG00000004952 or ENSSSAG00000005052 or coq6 or cyp4v2a or cyp4v2b
   Evidence: PMID 11012668

24. HMR_2131, EC 1.14.13.-
   23s,25-dihydroxyvitamin D3 + H+ + NADH + O2 → 23S,25,26-trihydroxyvitamin D3 + H2O + NAD+  (cytosol)
   Genes: ENSSSAG00000004952 or ENSSSAG00000005052 or coq6 or cyp4v2a or cyp4v2b
   Evidence: PMID 11012668

25. HMR_2133, EC 1.14.13.-
   23S,25,26-trihydroxyvitamin D3 + O2 → 25-hydroxyvitamin D3-26,23-lactol + H2O2  (cytosol)
   Genes: ENSSSAG00000004952 or ENSSSAG00000005052 or coq6 or cyp4v2a or cyp4v2b
   Evidence: PMID 11012668

26. HMR_2135, EC 1.14.13.-
   25-hydroxyvitamin D3-26,23-lactol + O2 → 25-hydroxyvitamin D3-26,23-lactone + H2O2  (cytosol)
   Genes: ENSSSAG00000004952 or ENSSSAG00000005052 or coq6 or cyp4v2a or cyp4v2b
   Evidence: PMID 11012668

27. HMR_2137, EC 1.14.13.126
   calcidiol + H+ + NADPH + O2 → (24R)-24,25-dihydroxycalciol + H2O + NADP+  (cytosol)
   Genes: cyp24a1 or LOC106565076
   Evidence: PMID 12466393, 12485911

28. HMR_2139, EC 1.14.13.126
   (24R)-24,25-dihydroxycalciol + H+ + NADH + O2 → calcitetrol + H2O + NAD+  (cytosol)
   Genes: cyp24a1 or LOC106565076

29. HMR_2142, EC 1.14.13.-
   calcitetrol + H+ + NADPH + O2 → 24-oxo-1alpha,25-dihydroxyvitamin D3 + 2 H2O + NADP+  (cytosol)
   Genes: ENSSSAG00000004952 or ENSSSAG00000005052 or coq6 or cyp4v2a or cyp4v2b

30. HMR_2144, EC 1.14.13.-
   24-oxo-1alpha,25-dihydroxyvitamin D3 + H+ + NADPH + O2 → 24-oxo-1alpha,23,25-trihydroxyvitamin D3 + H2O + NADP+  (cytosol)
   Genes: ENSSSAG00000004952 or ENSSSAG00000005052 or coq6 or cyp4v2a or cyp4v2b
   Evidence: PMID 11012668

31. HMR_8014
   previtamin D3 ⇌ vitamin D3  (cytosol)

32. HMR_8013
   previtamin D3 ⇌ tachysterol 3  (cytosol)

33. RE3144, EC 2.3.1.16
   NADPH + O2 + 24,25,26,27-Tetranor-23-Oxo-Hydroxyvitamin D3 → calcitroic acid + H2O + NADP+  (cytosol)
   Evidence: PMID 11012668

34. RE3144
   NADPH + O2 + 24,25,26,27-Tetranor-23-Oxo-Hydroxyvitamin D3 → calcitroic acid + H2O + NADP+  (mitochondria)
   Genes: cyp24a1 or LOC106565076
   Evidence: PMID 11012668

Subsystem: Vitamin D metabolism